Lipoprotein biosynthesis (N-acyl transfer) in Paraburkholderia caffeinitolerans

Class: Protein modification. Proteins placed by automatic annotation (unreviewed entries).

Member: apolipoprotein N-acyltransferase (EC 2.3.1.269). Genes: lnt (LMG28688_04465, A0A6J5GDE7)
  N-terminal S-1,2-diacyl-sn-glyceryl-L-cysteinyl-[lipoprotein] + a glycerophospholipid = N-acyl-S-1,2-diacyl-sn-glyceryl-L-cysteinyl-[lipoprotein] + a 2-acyl-sn-glycero-3-phospholipid + H(+) [RHEA:48228]
